Transferases: transferring one-carbon groups (EC 2.1) in the metabolic network seed_Seed122586_1 of Neisseria meningitidis serogroup B (strain ATCC BAA-335 / MC58)

- Carbamoyl-phosphate:L-ornithine carbamoyltransferase (rxn01019): carbamoyl phosphate + L-ornithine => H(+) + L-citrulline + phosphate [cytoplasm]. Genes: peg.1513. EC 2.1.3.3
- Methyltransferase (rxn11944): S-adenosyl-L-homocysteine + H(+) + 5-methyltetrahydropteroyltri-L-glutamate <=> tetrahydropteroyltri-L-glutamate + S-adenosyl-L-methionine [cytoplasm]. Genes: peg.916. EC 2.1.1.-
- S-aminomethyldihydrolipoylprotein:(6S)-tetrahydrofolate aminomethyltransferase (ammonia-forming) (rxn06600): (6S)-5,6,7,8-tetrahydrofolate + S Aminomethyldihydrolipoylprotein => (6R)-5,10-methylene-5,6,7,8-tetrahydrofolate + NH4(+) + Dihydrolipolprotein [cytoplasm]. Genes: peg.552 and peg.553. EC 2.1.2.10
- 5-Methyltetrahydrofolate:L-homocysteine S-methyltransferase (rxn00693): (6S)-5,6,7,8-tetrahydrofolate + L-methionine <=> (6S)-5-methyl-5,6,7,8-tetrahydrofolate + L-homocysteine [cytoplasm]. EC 2.1.1.13
- 5-Methyltetrahydropteroyltri-L-glutamate:L-homocysteine S-methyltransferase (rxn03052): tetrahydropteroyltri-L-glutamate + L-methionine <=> L-homocysteine + 5-methyltetrahydropteroyltri-L-glutamate [cytoplasm]. Genes: peg.916. EC 2.1.1.14
- R05614 (rxn11946): S-adenosyl-L-homocysteine + ubiquinone-8 <=> S-adenosyl-L-methionine + 3-demethylubiquinol-8 [cytoplasm]. Genes: peg.1956. EC 2.1.1.64
- R06859 (rxn04674): S-adenosyl-L-methionine + demethylphylloquinone => S-adenosyl-L-homocysteine + phylloquinone + H(+) [cytoplasm]. Genes: peg.719. EC 2.1.1.163
- 10-Formyltetrahydrofolate:5'-phosphoribosylglycinamide formyltransferase (rxn03004): N(2)-formyl-N(1)-(5-phospho-beta-D-ribosyl)glycinamide + (6S)-5,6,7,8-tetrahydrofolate + H(+) <=> N(1)-(5-phospho-beta-D-ribosyl)glycinamide + (6R)-10-formyltetrahydrofolate [cytoplasm]. Genes: peg.1507. EC 2.1.2.2
- 5,10-Methylenetetrahydrofolate:glycine hydroxymethyltransferase (rxn00692): (6S)-5,6,7,8-tetrahydrofolate + L-serine <=> (6R)-5,10-methylene-5,6,7,8-tetrahydrofolate + glycine + H2O [cytoplasm]. Genes: peg.1023. EC 2.1.2.1
- 5,10-Methylenetetrahydrofolate:3-methyl-2-oxobutanoate hydroxymethyltransferase (rxn00912): (6S)-5,6,7,8-tetrahydrofolate + 2-dehydropantoate <=> (6R)-5,10-methylene-5,6,7,8-tetrahydrofolate + 3-methyl-2-oxobutanoate + H2O [cytoplasm]. Genes: peg.845. EC 2.1.2.11
- 5,10-Methylenetetrahydrofolate:dUMP C-methyltransferase (rxn01520): (6R)-5,10-methylene-5,6,7,8-tetrahydrofolate + dUMP => dTMP + 7,8-dihydrofolate [cytoplasm]. Genes: peg.1646. EC 2.1.1.45
- 10-Formyltetrahydrofolate:5'-phosphoribosyl-5-amino-4-imidazolecarboxamide formyltransferase (rxn03137): 5-amino-1-(5-phospho-beta-D-ribosyl)imidazole-4-carboxamide + (6R)-10-formyltetrahydrofolate <=> (6S)-5,6,7,8-tetrahydrofolate + 5-formamido-1-(5-phospho-D-ribosyl)imidazole-4-carboxamide [cytoplasm]. Genes: peg.954. EC 2.1.2.3
- S-adenosyl-L-methionine:uroporphyrin-III C-methyltransferase (rxn02287): 2 S-adenosyl-L-homocysteine + Precorrin 2 + 2 H(+) <=> 2 S-adenosyl-L-methionine + uroporphyrinogen III [cytoplasm]. Genes: peg.1118 or peg.1154. EC 2.1.1.107
- S-adenosyl-L-methionine:3-(all-trans-octaprenyl)benzene-1,2-diol 2-O-methyltransferase (rxn03395): S-adenosyl-L-homocysteine + 2-methoxy-6-(all-trans-octaprenyl)phenol + H(+) <=> S-adenosyl-L-methionine + 3-(all-trans-octaprenyl)benzene-1,2-diol [cytoplasm]. Genes: peg.1956. EC 2.1.1.222
- UDP-L-rhamnose:flavonol-3-O-D-glucoside L-rhamnosyltransferase (rxn03397): S-adenosyl-L-methionine + 6-methoxy-2-all-trans-octaprenyl-1,4-benzoquinone => S-adenosyl-L-homocysteine + 2-methoxy-5-methyl-6-all-trans-octaprenyl-1,4-benzoquinone + H(+) [cytoplasm]. Genes: peg.719. EC 2.1.1.163, 2.1.1.201
- carbamoyl-phosphate:L-aspartate carbamoyltransferase (rxn01018): L-aspartate + carbamoyl phosphate => N-carbamoyl-L-aspartate + H(+) + phosphate [cytoplasm]. Genes: peg.98 and peg.99. EC 2.1.3.2
